Regulon: Prupe.4G053300 targets
Species: Prunus persica
Database: PlantRegMap
Method: promoter motif matches that lie in conserved elements or pass the FunTFBS conservation filter

Targets with a functional binding site (FunTFBS) (14):
Prupe.7G150900, Prupe.4G112400, Prupe.4G112500, Prupe.1G360100, Prupe.8G219000, Prupe.7G065100, Prupe.7G137300, Prupe.5G150600, Prupe.7G024600, Prupe.7G268200, Prupe.2G306400, Prupe.6G063200, Prupe.7G088300, Prupe.4G279600

Targets with a motif in a conserved element (88):
Prupe.1G009700, Prupe.1G030100, Prupe.1G108900, Prupe.1G128500, Prupe.1G244300, Prupe.1G314900, Prupe.1G412200, Prupe.1G420500, Prupe.1G430300, Prupe.1G438100, Prupe.1G450900, Prupe.1G453300, Prupe.1G467200, Prupe.1G504800, Prupe.2G038600, Prupe.2G058000, Prupe.2G136700, Prupe.2G174300, Prupe.2G217400, Prupe.2G233600, Prupe.2G236700, Prupe.2G237700, Prupe.2G286400, Prupe.2G318200, Prupe.3G037800,
Prupe.3G088100, Prupe.3G091800, Prupe.3G093700, Prupe.3G096400, Prupe.3G129000, Prupe.3G129200, Prupe.3G171500, Prupe.3G195400, Prupe.3G268900, Prupe.3G294800, Prupe.3G294900, Prupe.3G302500, Prupe.4G019000, Prupe.4G023900, Prupe.4G034400, Prupe.4G078500, Prupe.4G102300, Prupe.4G106900, Prupe.4G146500, Prupe.4G188900, Prupe.4G204400, Prupe.4G215800, Prupe.5G026500, Prupe.5G056600, Prupe.5G068200,
Prupe.5G075400, Prupe.5G080400, Prupe.5G104300, Prupe.5G125300, Prupe.5G234000, Prupe.5G242800, Prupe.5G244900, Prupe.6G010200, Prupe.6G067300, Prupe.6G094400, Prupe.6G166000, Prupe.6G166500, Prupe.6G192200, Prupe.6G208700, Prupe.6G216000, Prupe.6G237500, Prupe.6G238300, Prupe.6G254300, Prupe.6G270900, Prupe.6G286100, Prupe.6G291300, Prupe.6G330500, Prupe.6G332800, Prupe.6G346500, Prupe.7G001700,
Prupe.7G014900, Prupe.7G038500, Prupe.7G044100, Prupe.7G098700, Prupe.7G101100, Prupe.7G140600, Prupe.7G151500, Prupe.7G160600, Prupe.7G178000, Prupe.8G075200, Prupe.8G118600, Prupe.8G267400, Prupe.I001600
